Amino acid metabolism > biosynthesis > shikimate family > phenylalanine and tyrosine > arogenate dehydratase (ADT)
Brassica napus, MapMan bin assignment (PLAZA 5.0)

Identifier: 4.1.5.2.4
Parent bin: Amino acid metabolism > biosynthesis > shikimate family > phenylalanine and tyrosine

Genes assigned to this bin (22):
A03p35380, A04p21160, A05p40570, A06p08340, A06p26900, A08p33230, A09p65960, A10p18290, BNapus_Darmor_BZH_scaffold_38p00530, C02p11060, C03p42990, C03p67310, C04p56990, C04p58660, C05p09890, C05p59680, C06p53040, C07p15230, C08p14960, C08p50070, C08p50090, C09p53940
